Organism: Homo sapiens
Evidence: text mining, prediction, high-throughput screens or automatic expansion of pathway diagrams; not curated as such by hand

Text-mined or predicted regulation:
- Transcription factors without a cited paper, each regulates transcription of [this gene product]: CEBPA, CTCF, E2F1, FOS, FOXA1, GATA2, GATA3, HNF4A, MITF, SPI1, STAT1, TP53 [PAZAR, DoRothEA confidence D]; EGR1 [JASPAR, PAZAR, DoRothEA confidence C]; MAFG [HOCOMOCO, ReMap, DoRothEA confidence C]; TFAP2C [ARACNe-GTEx, HOCOMOCO, PAZAR, DoRothEA confidence B]

Target: SCIN
Identifier: Q9Y6U3
Protein name: Scinderin